L-ascorbate biosynthesis in Tenacibaculum singaporense

Class: Cofactor biosynthesis. Proteins placed by automatic annotation (unreviewed entries).

Other members. Genes: D6T69_02735 (A0A3S8R3S7)
